Organism: Poecilia latipinna. Proteins placed by automatic annotation (unreviewed entries).

Sub-pathway: sn-glycerol 3-phosphate from glycerol
Step 1 of 1: glycerol kinase (EC 2.7.1.30). Genes: ENSPLAG00000004585.1 (A0A3B3TR85), ENSPLAG00000005230.1 (A0A3B3TSX6)
  glycerol + ATP = sn-glycerol 3-phosphate + ADP + H(+) [RHEA:21644]

Not placed at a step:
Other members. Genes: ENSPLAG00000003679.1 (A0A3B3TQ25), ENSPLAG00000004585.1 (A0A3B3TS69)

Pathway: glycerol degradation via glycerol kinase pathway (polyol metabolism) in Poecilia latipinna.
